Organism: Wohlfahrtiimonas chitiniclastica SH04. Proteins placed by automatic annotation (unreviewed entries).

Sub-pathway: D-alanine from L-alanine
Step 1 of 1: alanine racemase (EC 5.1.1.1). Genes: F387_01213 (L8XUK8)
  L-alanine = D-alanine [RHEA:20249]

Pathway: D-alanine biosynthesis (amino-acid biosynthesis) in Wohlfahrtiimonas chitiniclastica SH04.
